Organism: Phyllostachys edulis
Source: MapMan bin assignment (PLAZA 5.0)

Genes assigned to this bin (2):
- PH02Gene12089
- PH02Gene14229

MapMan bin: Multi-process regulation > phosphatidylinositol and inositol phosphate system > biosynthesis > lyso-phosphatidylinositol acyltransferase (LPIAT)
Identifier: 27.5.1.2
Parent bin: Multi-process regulation > phosphatidylinositol and inositol phosphate system > biosynthesis
